L-tryptophan degradation via pyruvate pathway in Chromobacterium paludis

Class: Amino-acid degradation. Proteins placed by automatic annotation (unreviewed entries).

Sub-pathway: indole and pyruvate from L-tryptophan
Step 1 of 1: tryptophanase (EC 4.1.99.1). Genes: tnaA (FYK34_01430, A0A5C1DCD6)
  L-tryptophan + H2O = indole + pyruvate + NH4(+) [RHEA:19553]
